Organism: Cenchrus purpureus
Source: MapMan bin assignment (PLAZA 5.0)

Component (3):
GWHGAORA007711 GWHGAORA025064 GWHGAORA060491

Component (1):
GWHGAORA063826

MapMan bin: Lipid metabolism > glycerolipid biosynthesis > phosphatidylethanolamine > mitochondrial phosphatidylserine decarboxylation pathway > phosphatidylserine-transfer-dependent route > UPS2-Mdm35 phospholipid transfer complex
Identifier: 5.2.4.3.1.1
Parent bin: Lipid metabolism > glycerolipid biosynthesis > phosphatidylethanolamine > mitochondrial phosphatidylserine decarboxylation pathway > phosphatidylserine-transfer-dependent route
Child terms with annotated genes: Lipid metabolism > glycerolipid biosynthesis > phosphatidylethanolamine > mitochondrial phosphatidylserine decarboxylation pathway > phosphatidylserine-transfer-dependent route > UPS2-Mdm35 phospholipid transfer complex > component UPS2 (3); Lipid metabolism > glycerolipid biosynthesis > phosphatidylethanolamine > mitochondrial phosphatidylserine decarboxylation pathway > phosphatidylserine-transfer-dependent route > UPS2-Mdm35 phospholipid transfer complex > component Mdm35 (1)
